Organism: Mus musculus (translated from human by orthology)

Regulation collected from pathway and interaction resources:
1. Cfd (Complement factor D) activates [this gene product] [HINT, SIGNOR, Wang; PMID 21205667, 26489954]
2. Cfh inhibits [this gene product] [SIGNOR, Wang; PMID 19050261]
3. Cfhr4 inhibits [this gene product] [SIGNOR, Wang; PMID 19050261]
4. Signalling regulators without a cited paper, each activates [this gene product]: Gna11, Gnai1 [Cui2007, Wang]
5. Creb5 induces transcription of [this gene product] [SIGNOR, TRRUST, DoRothEA confidence D; PMID 21132541]
6. Hnf4a (Hepatocyte nuclear factor 4-alpha) induces transcription of [this gene product] [ENCODE-proximal, ExTRI, NTNU.Curated, PAZAR, DoRothEA confidence D; PMID 8939972]
7. Myc (Myc proto-oncogene protein) regulates transcription of [this gene product] [HTRIdb; PMID 18414489]
8. Binding partners, no direction known: C3 [DIP, HINT, HPRD, InnateDB, Lit-BM-17, Wang; PMID 19255449, 11367533, 17921140, 19503103, 21205667, 31507604, 36173177, 36947859, 10610782, 8648130]; Cfp [HINT, HPRD, SPIKE; PMID 10861231, 31507604, 36173177, 3140783, 16189514]

Target: Cfb
Identifier: P04186
Protein name: Complement factor B